Path2Models BMID000000141716: Porphyrin and chlorophyll metabolism
Organism: Nanoarchaeum equitans (strain Kin4-M)
1 reaction and 2 genes.
The model assigns no subsystems; reactions are grouped by the KEGG pathway of their KEGG reaction, so a group may be only a fragment of its pathway. Arrows are two-way because the pipeline did not curate directions.

1. L-glutamate:tRNA(Glu) ligase (AMP-forming) (MNXR48752_i), EC 6.1.1.17, 6.1.1.24
   ATP + L-glutamate + tRNA(Glu) <=> diphosphate(3-) + AMP + L-glutamyl-tRNA(Glu)  (intracellular)
   Genes: NEQ302 or MetaCyc_GJB6_320_MONOMER

Genes: NEQ302, MetaCyc_GJB6_320_MONOMER